Organism: Alkalicoccobacillus gibsonii FJAT-10019, genome GCA_001719185.1 (Bacilli); 5 of 37 orthologous groups of one pathway present.

- MltE, Lytic murein transglycosylase or regulatory protein (may contain LysM/invasin domain), includes type III secretion system proteins IagB/IpgF/YsaH (COG0741): BGM20_04130 (AOL29858.1, 225 aa), BGM20_21090 (AOL32927.1, 244 aa)
- SctL, Flagellar biosynthesis/Type III secretion system stator protein FliH/YscL/OrgB/HrpE, SctL family (COG1317): BGM20_02505 (AOL32957.1, 250 aa)
- SctN, Flagellar biosynthesis/Type III secretion system ATPase FliI/YscN/InvC/EscN, SctN family (COG1157): BGM20_02510 (AOL29565.1, 438 aa)
- SctQ, Flagellar biosynthesis/Type III secretion system protein FliN/YscQ/SpaO/HrcQ, SctQ family (COG1886): BGM20_02555 (AOL29574.1, 378 aa)
- YlqH, Type III secretion system substrate exporter, FlhB-like (COG2257): BGM20_02430 (AOL29552.1, 93 aa)
Not found in this genome: FlgN (COG3418), LcrH (COG6021), LcrQ (COG6030), SctA (COG6009), SctB (COG6010), SctD (COG6011), SctE (COG5613), SctF (COG6012), SctG (COG3126), SctI (COG6013), SctJ (COG4669), SctK (COG6014), SctO (COG6015), SctP (COG6016), SctR (COG4790), SctS (COG4794), SctT (COG4791), SctU (COG4792), SctV (COG4789), SctW (COG6017), SycN (COG6023), TyeA (COG6024), YopE (COG6025), YopH (COG5599), YopM (COG4886), YopP (COG6026), YopR (COG6028), YopT (COG6029), YscB (COG6020), YscE (COG6019), YscG (COG6018), YscX (COG6022)

Pathway or system: Type III secretion system.
